Mureine biosynthesis in Thermoleptolyngbya sichuanensis A183

Genome GCF_013177315.1 (Cyanobacteriota); 11 of 11 orthologous groups present.

- MurA, UDP-N-acetylglucosamine enolpyruvyl transferase (COG0766; EC 2.5.1.7): HPC62_RS07640 (WP_225906648.1, 447 aa)
- MurB, UDP-N-acetylmuramate dehydrogenase (COG0812; 1.3.1.98): HPC62_RS03965 (WP_225910664.1, 295 aa)
- MurC, UDP-N-acetylmuramate-alanine ligase (COG0773; EC 6.3.2.8): HPC62_RS03960 (WP_225906910.1, 510 aa)
- MurD, UDP-N-acetylmuramoylalanine-D-glutamate ligase (COG0771; EC 6.3.2.9): HPC62_RS00880 (WP_172358705.1, 478 aa)
- MurE, UDP-N-acetylmuramyl tripeptide synthase (COG0769; EC 6.3.2.13): HPC62_RS15730 (WP_172357193.1, 910 aa), HPC62_RS20110 (WP_172358228.1, 500 aa)
- MurF, UDP-N-acetylmuramyl pentapeptide synthase (COG0770; EC 6.3.2.10): HPC62_RS01795 (WP_172353489.1, 449 aa)
- Rfe, UDP-N-acetylmuramyl pentapeptide phosphotransferase/UDP-N-acetylglucosamine-1-phosphate transferase (COG0472; EC 2.7.8.13): HPC62_RS17635 (WP_172357761.1, 351 aa), HPC62_RS19365 (WP_172359059.1, 366 aa)
- MurG, UDP-N-acetylglucosamine:LPS N-acetylglucosamine transferase (COG0707; EC 2.4.1.227): HPC62_RS01775 (WP_172353485.1, 356 aa), HPC62_RS24040 (WP_276568598.1, 147 aa)
- MurI, Glutamate racemase (COG0796; EC 5.1.1.3): HPC62_RS10805 (WP_172355555.1, 293 aa)
- DdlA, D-alanine-D-alanine ligase (COG1181; EC 6.3.2.4): HPC62_RS02135 (WP_172353548.1, 639 aa), HPC62_RS15730 (WP_172357193.1, 910 aa), HPC62_RS17355 (WP_172357675.1, 369 aa)
- Alr, Alanine racemase (COG0787; EC 5.1.1.1): HPC62_RS03745 (WP_172353808.1, 404 aa)
